Organism: Arabidopsis thaliana
Source: MapMan bin assignment (PLAZA 5.0)

Genes assigned to this bin (2):
- AAPT1 (aminoalcoholphosphotransferase 1)
- AAPT2 (aminoalcoholphosphotransferase)

MapMan bin: Lipid metabolism > glycerolipid biosynthesis > phosphatidylcholine > aminoalcohol phosphotransferase
Identifier: 5.2.5.4
Parent bin: Lipid metabolism > glycerolipid biosynthesis > phosphatidylcholine
